Phosphatidylglycerol biosynthesis in Anopheles dirus

Class: Phospholipid metabolism. Proteins placed by automatic annotation (unreviewed entries).

Sub-pathway: phosphatidylglycerol from CDP-diacylglycerol
Step 1 of 2: CDP-diacylglycerol--glycerol-3-phosphate 1-phosphatidyltransferase (EC 2.7.8.5). Genes: ADIR010187 (A0A182NR97)
  a CDP-1,2-diacyl-sn-glycerol + sn-glycerol 3-phosphate = a 1,2-diacyl-sn-glycero-3-phospho-(1'-sn-glycero-3'-phosphate) + CMP + H(+) [RHEA:12593]
